RNA biosynthesis > transcriptional regulation > NF-Y transcription factor complex > component NF-YC
Chara braunii, MapMan bin assignment (PLAZA 5.0)

Identifier: 15.5.49.3
Parent bin: RNA biosynthesis > transcriptional regulation > NF-Y transcription factor complex

Genes assigned to this bin (1):
- CBR_g34951
